Protein homeostasis > ubiquitin-proteasome system > 26S proteasome > 19S regulatory particle > non-ATPase components > regulatory component RPN10
Oryza sativa ssp. japonica, MapMan bin assignment (PLAZA 5.0)

Identifier: 19.2.5.2.2.9
Parent bin: Protein homeostasis > ubiquitin-proteasome system > 26S proteasome > 19S regulatory particle > non-ATPase components

Genes assigned to this bin (2):
- LOC4348083 (26S proteasome non-ATPase regulatory subunit 4 homolog)
- LOC4332222 (26S proteasome non-ATPase regulatory subunit 4 homolog)
